Organism: Fimbriimonas ginsengisoli Gsoil 348. Proteins placed by automatic annotation (unreviewed entries).

Sub-pathway: GMP from XMP (L-Gln route)
Step 1 of 1: GMP synthase (glutamine-hydrolyzing) (EC 6.3.5.2). Genes: guaA (OP10G_3839, A0A068NV15)
  XMP + L-glutamine + ATP + H2O = GMP + L-glutamate + AMP + diphosphate + 2 H(+) [RHEA:11680]

Pathway: GMP biosynthesis (purine metabolism) in Fimbriimonas ginsengisoli Gsoil 348.
